Protein biosynthesis > ribosome biogenesis > large ribosomal subunit (LSU) > LSU processome > pre-60S ribosomal subunit nuclear assembly > assembly factor (SMO4)
Arabidopsis thaliana, MapMan bin assignment (PLAZA 5.0)

Identifier: 17.1.2.2.1.8
Parent bin: Protein biosynthesis > ribosome biogenesis > large ribosomal subunit (LSU) > LSU processome > pre-60S ribosomal subunit nuclear assembly

Genes assigned to this bin (1):
- AT2G40430 (Nop53 protein)
